Pathway: Amoebiasis - Propithecus coquereli (Coquerel's sifaka)
KEGG pathway pcoq05146
Organism: Propithecus coquereli (Coquerel's sifaka) (Eukaryotes > Animals > Mammals > Primates)
The steps and any description are KEGG's general ones. This genome's genes are matched to them by orthology.
Class: Human Diseases > Infectious disease: parasitic

## Interactions and regulation (reference wiring, genes placed by orthology)
HSPB1 indirectly inhibits NFKB1/RELA.
GNAQ group (GNAQ, GNA11, GNA14, GNA15) indirectly activates PLCB1 group (PLCB1, PLCB4, PLCB2, PLCB3).
PLCB1 group activates PRKCA/PRKCB/PRKCG via Diacylglycerol.
GNAS/GNAL/105820083 [GNAS] indirectly activates ADCY1.
IL1B activates IL1R1/IL1R2.
IL1R1/IL1R2 indirectly activates NFKB1/RELA.
The complex of CD14 + TLR2/TLR4 indirectly activates NFKB1/RELA.
ITGB2/105823085 [ITGAM] activates PIK3R3 group (PIK3R3, PIK3R2, PIK3R1, PIK3CA, PIK3CD, PIK3CB).
PIK3R3 group indirectly activates Hydrogen peroxide.
PRDX1 inhibits Hydrogen peroxide.
SERPINB10/SERPINB6/SERPINB9 inhibits CTSG.

## Genes
PIK3CA (105806240): LOW QUALITY PROTEIN: phosphatidylinositol 4,5-bisphosphate 3-kinase catalytic subunit alpha isoform [K00922; EC 2.7.1.153]
PIK3CD (105824997): phosphatidylinositol 4,5-bisphosphate 3-kinase catalytic subunit delta isoform [K00922; EC 2.7.1.153]
PIK3CB (105826540): phosphatidylinositol 4,5-bisphosphate 3-kinase catalytic subunit beta isoform [K00922; EC 2.7.1.153]
CTSG (105812758): cathepsin G [K01319; EC 3.4.21.20]
ARG2 (105819840): arginase-2, mitochondrial [K01476; EC 3.5.3.1]
ARG1 (105827149): arginase-1 [K01476; EC 3.5.3.1]
CASP3 (105810111): caspase-3 [K02187; EC 3.4.22.56]
NFKB1 (105819191): nuclear factor NF-kappa-B p105 subunit isoform X1 [K02580]
PIK3R3 (105814042): phosphatidylinositol 3-kinase regulatory subunit gamma [K02649]
PIK3R2 (105818191): phosphatidylinositol 3-kinase regulatory subunit beta [K02649]
PIK3R1 (105826612): phosphatidylinositol 3-kinase regulatory subunit alpha isoform X1 [K02649]
PRKCA (105820421): protein kinase C alpha type [K02677; EC 2.7.11.13]
TNF (105817905): tumor necrosis factor isoform X1 [K03156]
C8A (105806386): complement component C8 alpha chain [K03997]
C8B (105806385): complement component C8 beta chain [K03998]
C8G (105818693): complement component C8 gamma chain isoform X1 [K03999]
C9 (105814532): complement component C9 [K04000]
PRKACA (105807940): cAMP-dependent protein kinase catalytic subunit alpha isoform X1 [K04345; EC 2.7.11.11]
PRKACB (105823839): cAMP-dependent protein kinase catalytic subunit beta isoform X1 [K04345; EC 2.7.11.11]
IL1R1 (105808263): interleukin-1 receptor type 1 [K04386]
IL1R2 (105808352): interleukin-1 receptor type 2 [K04387]
CD14 (105824036): monocyte differentiation antigen CD14 [K04391]
HSPB1 (105807026): heat shock protein beta-1 [K04455]
IL1B (105820326): interleukin-1 beta [K04519]
105820083: neuroendocrine secretory protein 55-like [K04632]
GNAS (105820084): guanine nucleotide-binding protein G(s) subunit alpha isoforms XLas isoform X1 [K04632]
GNAL (105814872): guanine nucleotide-binding protein G(olf) subunit alpha isoform X1 [K04633]
GNAQ (105815495): guanine nucleotide-binding protein G(q) subunit alpha [K04634]
GNA11 (105811873): guanine nucleotide-binding protein subunit alpha-11 [K04635]
GNA14 (105815491): guanine nucleotide-binding protein subunit alpha-14 [K04636]
GNA15 (105811879): guanine nucleotide-binding protein subunit alpha-15 [K04637]
IFNG (105808396): interferon gamma [K04687]
RELA (105827383): transcription factor p65 isoform X1 [K04735]
IL6 (105822445): interleukin-6 [K05405]
IL12A (105809128): interleukin-12 subunit alpha [K05406]
IL12B (105810764): interleukin-12 subunit beta [K05425]
CSF2 (105821018): granulocyte-macrophage colony-stimulating factor [K05427]
IL10 (105805858): interleukin-10 [K05443]
LAMC1 (105806763): laminin subunit gamma-1 [K05635]
LAMB1 (105815196): laminin subunit beta-1 [K05636]
LAMA1 (105816588): laminin subunit alpha-1 [K05637]
LAMA2 (105823559): laminin subunit alpha-2 [K05637]
ACTN1 (105819843): alpha-actinin-1 isoform X1 [K05699]
ACTN4 (105820555): alpha-actinin-4 isoform X1 [K05699]
VCL (105825489): vinculin isoform X1 [K05700]
FN1 (105816133): fibronectin [K05717]
PTK2 (105813423): focal adhesion kinase 1 [K05725; EC 2.7.10.2]
PLCB1 (105806167): LOW QUALITY PROTEIN: 1-phosphatidylinositol 4,5-bisphosphate phosphodiesterase beta-1 [K05858; EC 3.1.4.11]
PLCB4 (105806182): 1-phosphatidylinositol 4,5-bisphosphate phosphodiesterase beta-4 isoform X1 [K05858; EC 3.1.4.11]
PLCB2 (105814456): 1-phosphatidylinositol 4,5-bisphosphate phosphodiesterase beta-2 [K05858; EC 3.1.4.11]
PLCB3 (105827297): 1-phosphatidylinositol 4,5-bisphosphate phosphodiesterase beta-3 isoform X1 [K05858; EC 3.1.4.11]
COL1A2 (105813090): collagen alpha-2(I) chain [K06236]
COL1A1 (105824021): collagen alpha-1(I) chain [K06236]
COL4A1 (105805127): collagen alpha-1(IV) chain [K06237]
COL4A2 (105805131): collagen alpha-2(IV) chain [K06237]
COL4A3 (105808741): collagen alpha-3(IV) chain [K06237]
COL4A4 (105808765): collagen alpha-4(IV) chain [K06237]
COL4A5 (105810615): collagen alpha-5(IV) chain [K06237]
COL4A6 (105810725): collagen alpha-6(IV) chain [K06237]
LAMA5 (105818542): laminin subunit alpha-5 [K06240]
LAMA3 (105825024): laminin subunit alpha-3 isoform X1 [K06240]
LAMA4 (105811010): laminin subunit alpha-4 isoform X1 [K06241]
LAMB2 (105827311): laminin subunit beta-2 [K06243]
LAMB3 (105805467): laminin subunit beta-3 [K06244]
LAMB4 (105815168): laminin subunit beta-4 [K06245]
LAMC2 (105806762): laminin subunit gamma-2 [K06246]
LAMC3 (105806551): laminin subunit gamma-3 [K06247]
105821709: T-cell surface glycoprotein CD1 [K06448]
CD1E (105821714): T-cell surface glycoprotein CD1e, membrane-associated [K06448]
105821715: T-cell surface glycoprotein CD1 [K06448]
105821774: T-cell surface glycoprotein CD1 [K06448]
105821775: T-cell surface glycoprotein CD1 [K06448]
105821777: T-cell surface glycoprotein CD1 [K06448]
CD1D (105821810): antigen-presenting glycoprotein CD1d [K06448]
105823085: integrin alpha-M-like [K06461]
ITGB2 (105817083): LOW QUALITY PROTEIN: integrin beta-2 [K06464]
105822769: immunoglobulin heavy chain [K06856]
105825941: immunoglobulin heavy chain [K06856]
RAB5A (105826386): ras-related protein Rab-5A [K07887]
RAB5B (105817842): ras-related protein Rab-5B [K07888]
RAB5C (105820246): ras-related protein Rab-5C [K07889]
RAB7A (105819700): ras-related protein Rab-7a [K07897; EC 3.6.5.2]
RAB7B (105821193): ras-related protein Rab-7b isoform X1 [K07898]
ADCY1 (105812499): adenylate cyclase type 1 [K08041; EC 4.6.1.1]
CXCL8 (105822820): interleukin-8 [K10030]
TLR2 (105811134): toll-like receptor 2 [K10159]
TLR4 (105826455): toll-like receptor 4 [K10160]
MUC2 (105816500): mucin-2 [K10955]
NOS2 (105813504): nitric oxide synthase, inducible [K13241; EC 1.14.13.39]
PRDX1 (105814080): peroxiredoxin-1 [K13279; EC 1.11.1.24]
TGFB1 (105820566): transforming growth factor beta-1 isoform X1 [K13375]
TGFB2 (105826908): transforming growth factor beta-2 isoform X1 [K13376]
TGFB3 (105819930): transforming growth factor beta-3 isoform X1 [K13377]
SERPINB10 (105811142): serpin B [K13963]
SERPINB6 (105816067): serpin B [K13963]
SERPINB9 (105816070): serpin B [K13963]
PRKCB (105810946): protein kinase C beta type isoform X1 [K19662; EC 2.7.11.13]
PRKCG (105809569): protein kinase C gamma type [K19663; EC 2.7.11.13]
COL3A1 (105825755): collagen type III alpha [K19720]
